Pentose and glucuronate interconversion in Actinophytocola xinjiangensis

Class: Carbohydrate metabolism. Proteins placed by automatic annotation (unreviewed entries).

Member: mannonate dehydratase (EC 4.2.1.8). Genes: BLA60_38915 (A0A7Z1AV18)
  D-mannonate = 2-dehydro-3-deoxy-D-gluconate + H2O [RHEA:20097]
